ecModel (Yeast-Species-GEMs, ec_Lachancea_fermentati_GEM): Biosynthesis of secondary metabolites (part 2 of 5)
Organism: Lachancea fermentati
769 reactions and 264 genes.

- hypoxanthine + PRPP → diphosphate + IMP in the cytoplasm. hypoxanthine phosphoribosyltransferase (Hypoxanthine) (EC 2.4.2.8), encoded by HPT1 [A0A1G4MG49_LACFM].
- guanine + PRPP → diphosphate + GMP in the cytoplasm. guanine phosphoribosyltransferase (EC 2.4.2.8), encoded by HPT1 [A0A1G4MG49_LACFM].
- 1.7361 prot_A0A1G4MHQ5 + pmet_r_0907_REV → alpha-D-ribose 1-phosphate(2-) in the cytoplasm. phosphopentomutase (reversible) (No2), encoded by PRM15 [A0A1G4MHQ5_LACFM].
- D-mannose 6-phosphate + 2.775e-05 prot_A0A1G4M7C9 → D-mannose 1-phosphate in the cytoplasm. phosphomannomutase (reversible) (No1), encoded by SEC53 [A0A1G4M7C9_LACFM].
- D-mannose 1-phosphate + GTP + H+ → diphosphate + GDP-alpha-D-mannose in the cytoplasm. mannose-1-phosphate guanylyltransferase (EC 2.7.7.13), encoded by PSA1 [A0A1G4MDD7_LACFM].
- D-mannose 1-phosphate + 6.3131e-05 prot_A0A1G4M7C9 → D-mannose 6-phosphate in the cytoplasm. phosphomannomutase (No1), encoded by SEC53 [A0A1G4M7C9_LACFM].
- D-glucose 6-phosphate + 1.7361 prot_A0A1G4ML24 → D-glucose 1-phosphate in the cytoplasm. phosphoglucomutase (No1), encoded by PGM1 [A0A1G4ML24_LACFM].
- D-glucose 1-phosphate + 1.7361 prot_A0A1G4ML24 → D-glucose 6-phosphate in the cytoplasm. phosphoglucomutase (reversible) (No1), encoded by PGM1 [A0A1G4ML24_LACFM].
- 5.2411e-07 prot_A0A1G4M6U4 + pmet_r_0893_REV → 3-phosphonato-D-glycerate(3-) in the cytoplasm. phosphoglycerate mutase (reversible) (No2), encoded by GPM1 [A0A1G4M6U4_LACFM].
- 5.2411e-07 prot_A0A1G4M6U4 + pmet_r_0893 → 2-phospho-D-glyceric acid in the cytoplasm. phosphoglycerate mutase (No2), encoded by GPM1 [A0A1G4M6U4_LACFM].
- ATP + PRPP → 5-phosphoribosyl-ATP + diphosphate in the cytoplasm. ATP phosphoribosyltransferase (EC 2.4.2.17), encoded by HIS1 [A0A1G4M7T9_LACFM].
- 5-phosphoribosyl-ATP + H2O + 7.9365e-06 prot_A0A1G4MGL5 → 1-(5-phosphoribosyl)-5'-AMP + diphosphate + H+ in the cytoplasm. phosphoribosyl-ATP pyrophosphatase (No1), encoded by HIS4 [A0A1G4MGL5_LACFM].
- 1-(5-phosphoribosyl)-5'-AMP + H2O + 7.9365e-06 prot_A0A1G4MGL5 → 1-(5-phospho-D-ribosyl)-5-[(5-phospho-D-ribosylamino)methylideneamino]imidazole-4-carboxamide in the cytoplasm. phosphoribosyl-AMP cyclohydrolase (No1), encoded by HIS4 [A0A1G4MGL5_LACFM].
- 1-(5-phospho-D-ribosyl)-5-[(5-phospho-D-ribosylamino)methylideneamino]imidazole-4-carboxamide + 8.6806e-06 prot_A0A1G4MBH4 → 5-[(5-phospho-1-deoxy-D-ribulos-1-ylamino)methylideneamino]-1-(5-phospho-D-ribosyl)imidazole-4-carboxamide in the cytoplasm. 1-(5-phosphoribosyl)-5-[(5-phosphoribosylamino)methylideneamino)imidazole-4-carboxamide isomerase (No1), encoded by HIS6 [A0A1G4MBH4_LACFM].
- 5-[(5-phospho-1-deoxy-D-ribulos-1-ylamino)methylideneamino]-1-(5-phospho-D-ribosyl)imidazole-4-carboxamide + L-glutamine + 4.4452e-08 prot_A0A1G4M9K9 → AICAR + D-erythro-1-(imidazol-4-yl)glycerol 3-phosphate + H+ + L-glutamate in the cytoplasm. Imidazole-glycerol-3-phosphate synthase (No1), encoded by HIS7 [A0A1G4M9K9_LACFM].
- D-erythro-1-(imidazol-4-yl)glycerol 3-phosphate + 2.7778e-07 prot_A0A1G4MI72 → 3-(imidazol-4-yl)-2-oxopropyl dihydrogen phosphate + H2O in the cytoplasm. imidazoleglycerol-phosphate dehydratase (No1), encoded by HIS3 [A0A1G4MI72_LACFM].
- H2O + L-glutamine + PRPP + 9.7982e-05 prot_A0A1G4MEC1 → 5-phosphoribosylamine + diphosphate + L-glutamate in the cytoplasm. phosphoribosylpyrophosphate amidotransferase (No1), encoded by ADE4 [A0A1G4MEC1_LACFM].
- 3-methylbutanal + H+ + NADH + 8.0515e-06 prot_A0A1G4M7H2 → isoamylol + NAD in the cytoplasm. aldehyde dehydrogenase (isoamyl alcohol, NAD) (No1), encoded by SFA1 [A0A1G4M7H2_LACFM].
- 2 acetyl-CoA → acetoacetyl-CoA + CoA in the cytoplasm. acetyl-CoA C-acetyltransferase (EC 2.3.1.9), encoded by ERG10 [A0A1G4MJJ4_LACFM].
- acetoacetyl-CoA + CoA → 2 acetyl-CoA in the cytoplasm. acetyl-CoA C-acetyltransferase (reversible) (EC 2.3.1.9), encoded by ERG10 [A0A1G4MJJ4_LACFM].
- acetyl-CoA + ATP + bicarbonate → ADP + H+ + malonyl-CoA + phosphate in the cytoplasm. acetyl-CoA carboxylase, reaction (EC 6.3.4.14), encoded by BPL1 [A0A1G4M7N9_LACFM] and ACC1 [A0A1G4M8Z8_LACFM].
- acetoacetyl-CoA + acetyl-CoA + H2O + 0.00066934 prot_A0A1G4M8P9 → 3-hydroxy-3-methylglutaryl-CoA + CoA + H+ in the cytoplasm. hydroxymethylglutaryl CoA synthase (No1), encoded by ERG13 [A0A1G4M8P9_LACFM].
- 3-hydroxy-3-methylglutaryl-CoA + 2 H+ + 2 NADPH + 0.012077 prot_A0A1G4M6A5 → (R)-mevalonate + CoA + 2 NADP(+) in the cytoplasm. hydroxymethylglutaryl CoA reductase (No1), encoded by HMG1 [A0A1G4M6A5_LACFM].
- (R)-mevalonate + ATP + 1.2684e-05 prot_A0A1G4MCT4 → (R)-5-phosphomevalonic acid + ADP + H+ in the cytoplasm. mevalonate kinase (atp) (No1), encoded by ERG12 [A0A1G4MCT4_LACFM].
- (R)-5-phosphomevalonic acid + ATP + 8.1699e-05 prot_A0A1G4MCY7 → (R)-5-diphosphomevalonic acid + ADP in the cytoplasm. phosphomevalonate kinase (No1), encoded by ERG8 [A0A1G4MCY7_LACFM].
- (R)-5-diphosphomevalonic acid + ATP + 5.6689e-05 prot_A0A1G4M9A1 → ADP + CO2 + isopentenyl diphosphate + phosphate in the cytoplasm. mevalonate pyrophoshate decarboxylase (No1), encoded by MVD1 [A0A1G4M9A1_LACFM].
- isopentenyl diphosphate + prenyl diphosphate(3-) → diphosphate + geranyl diphosphate in the cytoplasm. dimethylallyltranstransferase (EC 2.5.1.1, 2.5.1.10), encoded by ERG20 [A0A1G4MH26_LACFM].
- geranyl diphosphate + isopentenyl diphosphate → farnesyl diphosphate + diphosphate in the cytoplasm. geranyltranstransferase (EC 2.5.1.1, 2.5.1.10), encoded by ERG20 [A0A1G4MH26_LACFM].
- farnesyl diphosphate + isopentenyl diphosphate → geranylgeranyl diphosphate + diphosphate in the cytoplasm. farnesyltranstransferase (EC 2.5.1.-, 2.5.1.1, 2.5.1.10, 2.5.1.29), encoded by BTS1 [A0A1G4MI82_LACFM].
- 2 farnesyl diphosphate + H+ + NADPH → 2 diphosphate + NADP(+) + squalene in the cytoplasm. squalene synthase (EC 2.5.1.21), encoded by ERG9 [A0A1G4MH81_LACFM].
- isopentenyl diphosphate → prenyl diphosphate(3-) in the cytoplasm. isopentenyl-diphosphate D-isomerase (EC 5.3.3.2), encoded by IDI1 [A0A1G4MI07_LACFM].
- prenyl diphosphate(3-) → isopentenyl diphosphate in the cytoplasm. isopentenyl-diphosphate D-isomerase (reversible) (EC 5.3.3.2), encoded by IDI1 [A0A1G4MI07_LACFM].
- (R)-mevalonate + CTP + 1.2684e-05 prot_A0A1G4MCT4 → (R)-5-phosphomevalonic acid + CDP + H+ in the cytoplasm. mevalonate kinase (ctp) (No1), encoded by ERG12 [A0A1G4MCT4_LACFM].
- ATP + CDP + 1.0522e-06 prot_A0A1G4MJ57 → ADP + CTP in the cytoplasm. nucleoside diphosphate kinase (No1), encoded by YNK1 [A0A1G4MJ57_LACFM].
- (R)-mevalonate + GTP + 1.2684e-05 prot_A0A1G4MCT4 → (R)-5-phosphomevalonic acid + GDP + H+ in the cytoplasm. mevalonate kinase (gtp) (No1), encoded by ERG12 [A0A1G4MCT4_LACFM].
- (R)-mevalonate + UTP + 1.2684e-05 prot_A0A1G4MCT4 → (R)-5-phosphomevalonic acid + H+ + UDP in the cytoplasm. mevalonate kinase (UTP) (No1), encoded by ERG12 [A0A1G4MCT4_LACFM].
- acetaldehyde + H+ + NADH → ethanol + NAD in the mitochondrion. mitochondrial alcohol dehydrogenase (EC 1.1.1.1), encoded by ADH4 [A0A1G4MI05_LACFM] or ADH3 [A0A1G4MBD6_LACFM].
- 2-methylbutanal + H+ + NADH → 2-methylbutanol + NAD in the mitochondrion. aldehyde dehydrogenase (2-methylbutanol, NAD) (EC 1.1.1.1), encoded by ADH4 [A0A1G4MI05_LACFM] or ADH3 [A0A1G4MBD6_LACFM].
- H+ + NADH + phenylacetaldehyde → 2-phenylethanol + NAD in the mitochondrion. aldehyde dehydrogenase (2-phenylethanol, NAD) (EC 1.1.1.1), encoded by ADH4 [A0A1G4MI05_LACFM] or ADH3 [A0A1G4MBD6_LACFM].
- H+ + NADPH + phenylacetaldehyde → 2-phenylethanol + NADP(+) in the cytoplasm. aldehyde dehydrogenase (2-phenylethanol, NADP) (EC 1.1.1.2), encoded by ADH7 [A0A1G4MB31_LACFM] or ADH6 [YMR318C].
- 3-aminopropanal + H2O + NAD → beta-alanine + 2 H+ + NADH in the cytoplasm. aldehyde dehydrogenase (3-aminopropanal, NAD) (EC 1.2.1.3), encoded by HFD1 [A0A1G4M9Y4_LACFM] or ALD3 [YMR169C] or ALD2 [A0A1G4MDK2_LACFM].
- (R)-pantoate + ATP + beta-alanine → (R)-pantothenate + AMP + diphosphate + H+ in the cytoplasm. pantothenate synthase (EC 6.3.2.1), encoded by PAN6 [YIL145C].
- acetaldehyde + H2O + NAD → acetate + 2 H+ + NADH in the mitochondrion. aldehyde dehydrogenase (acetylaldehyde, NAD) (EC 1.2.1.5), encoded by ALD4 [YOR374W].
- acetate [mitochondrion] + ATP [mitochondrion] + CoA [mitochondrion] + 2.9551e-08 prot_A0A1G4MJU6 [cytoplasm] → acetyl-CoA [mitochondrion] + AMP [mitochondrion] + diphosphate [mitochondrion]. acetyl-CoA synthetase (No1), encoded by ACS1 [A0A1G4MJU6_LACFM].
- 3-methyl-2-oxobutanoate + acetyl-CoA + H2O → 2-isopropylmalate + CoA + H+ in the mitochondrion. 2-isopropylmalate synthase (EC 2.3.3.13), encoded by LEU4 [A0A1G4MEV8_LACFM].
- 2 acetyl-CoA → acetoacetyl-CoA + CoA in the mitochondrion. acetyl-CoA C-acetyltransferase (EC 2.3.1.9), encoded by ERG10 [A0A1G4MJJ4_LACFM].
- acetoacetyl-CoA + CoA → 2 acetyl-CoA in the mitochondrion. acetyl-CoA C-acetyltransferase (reversible) (EC 2.3.1.9), encoded by ERG10 [A0A1G4MJJ4_LACFM].
- acetyl-CoA + ATP + bicarbonate → ADP + H+ + malonyl-CoA + phosphate in the mitochondrion. acetyl-Coa carboxylase (EC 6.3.4.14, 6.4.1.2), encoded by HFA1 [YMR207C].
- acetyl-CoA + H2O + oxaloacetate → citrate + CoA + H+ in the mitochondrion. citrate synthase (EC 2.3.3.1), encoded by CIT1 [A0A1G4MFA4_LACFM].
- citrate → cis-aconitate + H2O in the mitochondrion. citrate to cis-aconitate(3-) (EC 4.2.1.3), encoded by ACO1 [YLR304C].
- cis-aconitate + H2O → isocitrate in the mitochondrion. cis-aconitate(3-) to isocitrate (EC 4.2.1.3), encoded by ACO1 [YLR304C].
- isocitrate + NAD → 2-oxoglutarate + CO2 + NADH in the mitochondrion. isocitrate dehydrogenase (NAD+) (EC 1.1.1.41), encoded by IDH1 [A0A1G4MDK9_LACFM] and IDH2 [A0A1G4MF16_LACFM].
- 2-oxoglutarate [mitochondrion] + L-isoleucine [mitochondrion] + 2.584e-07 prot_A0A1G4M691 [cytoplasm] → (S)-3-methyl-2-oxopentanoate [mitochondrion] + L-glutamate [mitochondrion]. isoleucine transaminase (No1), encoded by BAT1 [A0A1G4M691_LACFM].
- (S)-3-methyl-2-oxopentanoate [mitochondrion] + L-glutamate [mitochondrion] + 2.584e-07 prot_A0A1G4M691 [cytoplasm] → 2-oxoglutarate [mitochondrion] + L-isoleucine [mitochondrion]. isoleucine transaminase (reversible) (No1), encoded by BAT1 [A0A1G4M691_LACFM].
- 2-oxoglutarate [mitochondrion] + erythro-4-hydroxy-L-glutamic acid [mitochondrion] + 8.6266e-07 prot_A0A1G4MEY4 [cytoplasm] → 4-hydroxy-2-oxoglutarate [mitochondrion] + L-glutamate [mitochondrion]. L-erythro-4-hydroxyglutamate:2-oxoglutarate aminotransferase (No1), encoded by AAT1 [A0A1G4MEY4_LACFM].
- 2-acetamido-5-oxopentanoate + L-glutamate → 2-oxoglutarate + N(2)-acetyl-L-ornithine in the mitochondrion. acteylornithine transaminase (EC 2.6.1.11), encoded by ARG8 [A0A1G4MIX7_LACFM].
- 2-oxoglutarate [mitochondrion] + L-leucine [mitochondrion] + 3.0933e-07 prot_A0A1G4M691 [cytoplasm] → 4-methyl-2-oxopentanoate [mitochondrion] + L-glutamate [mitochondrion]. leucine transaminase (No1), encoded by BAT1 [A0A1G4M691_LACFM].
- 4-methyl-2-oxopentanoate [mitochondrion] + L-glutamate [mitochondrion] + 2.584e-07 prot_A0A1G4M691 [cytoplasm] → 2-oxoglutarate [mitochondrion] + L-leucine [mitochondrion]. leucine transaminase (reversible) (No1), encoded by BAT1 [A0A1G4M691_LACFM].
- 2-oxoglutarate [mitochondrion] + H+ [mitochondrion] + lipoamide [mitochondrion] + 4.2801e-07 prot_A0A1G4M885 [cytoplasm] + 4.2801e-07 prot_A0A1G4ME35 [cytoplasm] + 4.2801e-07 prot_A0A1G4MJZ1 [cytoplasm] → CO2 [mitochondrion] + S(8)-succinyldihydrolipoamide [mitochondrion]. oxoglutarate dehydrogenase (lipoamide) (No1), encoded by KGD2 [A0A1G4MJZ1_LACFM] and LPD1 [A0A1G4M885_LACFM] and KGD1 [A0A1G4ME35_LACFM].
- CoA [mitochondrion] + S(8)-succinyldihydrolipoamide [mitochondrion] + 3.0899e-07 prot_A0A1G4M885 [cytoplasm] + 3.0899e-07 prot_A0A1G4ME35 [cytoplasm] + 3.0899e-07 prot_A0A1G4MJZ1 [cytoplasm] → dihydrolipoamide [mitochondrion] + succinyl-CoA [mitochondrion]. oxoglutarate dehydrogenase (dihydrolipoamide S-succinyltransferase) (No1), encoded by KGD2 [A0A1G4MJZ1_LACFM] and LPD1 [A0A1G4M885_LACFM] and KGD1 [A0A1G4ME35_LACFM].
- dihydrolipoamide + NAD → pmet_r_0505 in the mitochondrion. glycine-cleavage complex (lipoamide) (arm), encoded by (GCV3 [A0A1G4MCK6_LACFM] and GCV1 [A0A1G4MCM7_LACFM] and LPD1 [A0A1G4M885_LACFM] and GCV2 [A0A1G4M992_LACFM]) or (KGD2 [A0A1G4MJZ1_LACFM] and LPD1 [A0A1G4M885_LACFM] and KGD1 [A0A1G4ME35_LACFM]).
- 3.0899e-07 prot_A0A1G4M885 [cytoplasm] + 3.0899e-07 prot_A0A1G4M992 [cytoplasm] + 3.0899e-07 prot_A0A1G4MCK6 [cytoplasm] + 3.0899e-07 prot_A0A1G4MCM7 [cytoplasm] + pmet_r_0505 [mitochondrion] → H+ [mitochondrion] + lipoamide [mitochondrion] + NADH [mitochondrion]. glycine-cleavage complex (lipoamide) (No1), encoded by GCV3 [A0A1G4MCK6_LACFM] and GCV1 [A0A1G4MCM7_LACFM] and LPD1 [A0A1G4M885_LACFM] and GCV2 [A0A1G4M992_LACFM].
- H+ [mitochondrion] + L-glycine [mitochondrion] + lipoamide [mitochondrion] + 4.2801e-07 prot_A0A1G4M885 [cytoplasm] + 4.2801e-07 prot_A0A1G4M992 [cytoplasm] + 4.2801e-07 prot_A0A1G4MCK6 [cytoplasm] + 4.2801e-07 prot_A0A1G4MCM7 [cytoplasm] → CO2 [mitochondrion] + S(8)-aminomethyldihydrolipoamide [mitochondrion]. glycine-cleavage complex (lipoamide) (No1), encoded by GCV3 [A0A1G4MCK6_LACFM] and GCV1 [A0A1G4MCM7_LACFM] and LPD1 [A0A1G4M885_LACFM] and GCV2 [A0A1G4M992_LACFM].
- S(8)-aminomethyldihydrolipoamide [mitochondrion] + THF [mitochondrion] + 3.0899e-07 prot_A0A1G4M885 [cytoplasm] + 3.0899e-07 prot_A0A1G4M992 [cytoplasm] + 3.0899e-07 prot_A0A1G4MCK6 [cytoplasm] + 3.0899e-07 prot_A0A1G4MCM7 [cytoplasm] → 5,10-methylenetetrahydrofolate [mitochondrion] + ammonium [mitochondrion] + dihydrolipoamide [mitochondrion]. glycine-cleavage system (lipoamide) (No1), encoded by GCV3 [A0A1G4MCK6_LACFM] and GCV1 [A0A1G4MCM7_LACFM] and LPD1 [A0A1G4M885_LACFM] and GCV2 [A0A1G4M992_LACFM].
- 3-methyl-2-oxobutanoate [mitochondrion] + 5,10-methylenetetrahydrofolate [mitochondrion] + H2O [mitochondrion] + 0.00035476 prot_A0A1G4MIF4 [cytoplasm] → 2-dehydropantoate [mitochondrion] + THF [mitochondrion]. 3-methyl-2-oxobutanoate hydroxymethyltransferase (No1), encoded by ECM31 [A0A1G4MIF4_LACFM].
- L-glycine [mitochondrion] + NAD [mitochondrion] + THF [mitochondrion] + 3.0899e-07 prot_A0A1G4M885 [cytoplasm] + 3.0899e-07 prot_A0A1G4M992 [cytoplasm] + 3.0899e-07 prot_A0A1G4MCK6 [cytoplasm] + 3.0899e-07 prot_A0A1G4MCM7 [cytoplasm] → 5,10-methylenetetrahydrofolate [mitochondrion] + ammonium [mitochondrion] + CO2 [mitochondrion] + NADH [mitochondrion]. glycine cleavage system (No1), encoded by GCV3 [A0A1G4MCK6_LACFM] and GCV1 [A0A1G4MCM7_LACFM] and LPD1 [A0A1G4M885_LACFM] and GCV2 [A0A1G4M992_LACFM].
- 5,10-methylenetetrahydrofolate [mitochondrion] + H2O [mitochondrion] + L-glycine [mitochondrion] + 1.7581e-05 prot_A0A1G4MFD8 [cytoplasm] → L-serine [mitochondrion] + THF [mitochondrion]. glycine hydroxymethyltransferase (reversible) (No1), encoded by SHM1 [A0A1G4MFD8_LACFM].
- L-serine [mitochondrion] + THF [mitochondrion] + 1.8519e-05 prot_A0A1G4MFD8 [cytoplasm] → 5,10-methylenetetrahydrofolate [mitochondrion] + H2O [mitochondrion] + L-glycine [mitochondrion]. glycine hydroxymethyltransferase (No1), encoded by SHM1 [A0A1G4MFD8_LACFM].
- H+ [mitochondrion] + L-glycine [mitochondrion] + succinyl-CoA [mitochondrion] + 0.00042215 prot_A0A1G4MJK8 [cytoplasm] → 5-aminolevulinate [mitochondrion] + CO2 [mitochondrion] + CoA [mitochondrion]. 5-aminolevulinate synthase (No1), encoded by HEM1 [A0A1G4MJK8_LACFM].
- H+ [mitochondrion] + L-glycine [mitochondrion] + lipoylprotein [mitochondrion] + 3.0899e-07 prot_A0A1G4M885 [cytoplasm] + 3.0899e-07 prot_A0A1G4M992 [cytoplasm] + 3.0899e-07 prot_A0A1G4MCK6 [cytoplasm] + 3.0899e-07 prot_A0A1G4MCM7 [cytoplasm] → CO2 [mitochondrion] + S(8)-aminomethyldihydrolipoylprotein [mitochondrion]. glycine-cleavage complex (lipoylprotein) (No1), encoded by GCV3 [A0A1G4MCK6_LACFM] and GCV1 [A0A1G4MCM7_LACFM] and LPD1 [A0A1G4M885_LACFM] and GCV2 [A0A1G4M992_LACFM].
- S(8)-aminomethyldihydrolipoylprotein [mitochondrion] + THF [mitochondrion] + 3.0899e-07 prot_A0A1G4M885 [cytoplasm] + 3.0899e-07 prot_A0A1G4M992 [cytoplasm] + 3.0899e-07 prot_A0A1G4MCK6 [cytoplasm] + 3.0899e-07 prot_A0A1G4MCM7 [cytoplasm] → 5,10-methylenetetrahydrofolate [mitochondrion] + ammonium [mitochondrion] + dihydrolipoylprotein [mitochondrion]. glycine-cleavage complex (lipoylprotein) (No1), encoded by GCV3 [A0A1G4MCK6_LACFM] and GCV1 [A0A1G4MCM7_LACFM] and LPD1 [A0A1G4M885_LACFM] and GCV2 [A0A1G4M992_LACFM].
- dihydrolipoylprotein [mitochondrion] + NAD [mitochondrion] + 3.0899e-07 prot_A0A1G4M885 [cytoplasm] + 3.0899e-07 prot_A0A1G4M992 [cytoplasm] + 3.0899e-07 prot_A0A1G4MCK6 [cytoplasm] + 3.0899e-07 prot_A0A1G4MCM7 [cytoplasm] → H+ [mitochondrion] + lipoylprotein [mitochondrion] + NADH [mitochondrion]. glycine-cleavage complex (lipoylprotein) (No1), encoded by GCV3 [A0A1G4MCK6_LACFM] and GCV1 [A0A1G4MCM7_LACFM] and LPD1 [A0A1G4M885_LACFM] and GCV2 [A0A1G4M992_LACFM].
- 3.0899e-07 prot_A0A1G4M885 [cytoplasm] + pmet_r_0505 [mitochondrion] + 3.0899e-07 prot_A0A1G4ME35 [cytoplasm] + 3.0899e-07 prot_A0A1G4MJZ1 [cytoplasm] → H+ [mitochondrion] + lipoamide [mitochondrion] + NADH [mitochondrion]. glycine-cleavage complex (lipoamide) (No2), encoded by KGD2 [A0A1G4MJZ1_LACFM] and LPD1 [A0A1G4M885_LACFM] and KGD1 [A0A1G4ME35_LACFM].
- ADP [mitochondrion] + phosphate [mitochondrion] + succinyl-CoA [mitochondrion] + 1.382e-06 prot_A0A1G4MG36 [cytoplasm] + 1.382e-06 prot_A0A1G4MJ41 [cytoplasm] → ATP [mitochondrion] + CoA [mitochondrion] + succinate [mitochondrion]. succinate-CoA ligase (ADP-forming) (No1), encoded by LSC2 [A0A1G4MJ41_LACFM] and LSC1 [A0A1G4MG36_LACFM].
- succinate + ubiquinone-6 → pmet_r_1021 in the mitochondrion. succinate dehydrogenase (ubiquinone-6) (arm), encoded by (SDH4 [A0A1G4MJS7_LACFM] and YJL045W and SDH3 [A0A1G4MA09_LACFM] and SDH2 [A0A1G4MBC6_LACFM]) or (SDH4 [A0A1G4MJS7_LACFM] and SDH3 [A0A1G4MA09_LACFM] and SDH1 [A0A1G4M6X1_LACFM] and SDH2 [A0A1G4MBC6_LACFM]) or (SHH4 [YLR164W] and YJL045W and SDH3 [A0A1G4MA09_LACFM] and SDH2 [A0A1G4MBC6_LACFM]).
- pmet_r_1021 [mitochondrion] + 1.6633e-06 prot_A0A1G4MA09 [cytoplasm] + 1.6633e-06 prot_A0A1G4MBC6 [cytoplasm] + 1.6633e-06 prot_A0A1G4MJS7 [cytoplasm] → fumarate [mitochondrion] + ubiquinol-6 [mitochondrion]. succinate dehydrogenase (ubiquinone-6) (No1), encoded by SDH4 [A0A1G4MJS7_LACFM] and SDH3 [A0A1G4MA09_LACFM] and SDH2 [A0A1G4MBC6_LACFM].
- fumarate + H2O → (S)-malate in the mitochondrion. fumarase (EC 4.2.1.2), encoded by FUM1 [A0A1G4MC71_LACFM].
- (S)-malate → fumarate + H2O in the mitochondrion. fumarase (reversible) (EC 4.2.1.2), encoded by FUM1 [A0A1G4MC71_LACFM].
- fumarate + ubiquinol-6 → pmet_r_1021_REV in the mitochondrion. succinate dehydrogenase (ubiquinone-6) (reversible) (arm), encoded by (SDH4 [A0A1G4MJS7_LACFM] and YJL045W and SDH3 [A0A1G4MA09_LACFM] and SDH2 [A0A1G4MBC6_LACFM]) or (SDH4 [A0A1G4MJS7_LACFM] and SDH3 [A0A1G4MA09_LACFM] and SDH1 [A0A1G4M6X1_LACFM] and SDH2 [A0A1G4MBC6_LACFM]) or (SHH4 [YLR164W] and YJL045W and SDH3 [A0A1G4MA09_LACFM] and SDH2 [A0A1G4MBC6_LACFM]).
- 3.4897e-06 prot_A0A1G4MA09 [cytoplasm] + 3.4897e-06 prot_A0A1G4MBC6 [cytoplasm] + 3.4897e-06 prot_A0A1G4MJS7 [cytoplasm] + pmet_r_1021_REV [mitochondrion] → succinate [mitochondrion] + ubiquinone-6 [mitochondrion]. succinate dehydrogenase (ubiquinone-6) (reversible) (No1), encoded by SDH4 [A0A1G4MJS7_LACFM] and SDH3 [A0A1G4MA09_LACFM] and SDH2 [A0A1G4MBC6_LACFM].
- 3.4897e-06 prot_A0A1G4MA09 [cytoplasm] + 3.4897e-06 prot_A0A1G4MBC6 [cytoplasm] + 3.4897e-06 prot_A0A1G4MJS7 [cytoplasm] + 3.4897e-06 prot_A0A1G4M6X1 [cytoplasm] + pmet_r_1021_REV [mitochondrion] → succinate [mitochondrion] + ubiquinone-6 [mitochondrion]. succinate dehydrogenase (ubiquinone-6) (reversible) (No2), encoded by SDH4 [A0A1G4MJS7_LACFM] and SDH3 [A0A1G4MA09_LACFM] and SDH1 [A0A1G4M6X1_LACFM] and SDH2 [A0A1G4MBC6_LACFM].
- 3.4897e-06 prot_A0A1G4MA09 [cytoplasm] + 3.4897e-06 prot_A0A1G4MBC6 [cytoplasm] + pmet_r_1021_REV [mitochondrion] → succinate [mitochondrion] + ubiquinone-6 [mitochondrion]. succinate dehydrogenase (ubiquinone-6) (reversible) (No3), encoded by SDH3 [A0A1G4MA09_LACFM] and SDH2 [A0A1G4MBC6_LACFM].
- (S)-malate [mitochondrion] + NAD [mitochondrion] + 1.5432e-05 prot_A0A1G4MAS0 [cytoplasm] → H+ [mitochondrion] + NADH [mitochondrion] + oxaloacetate [mitochondrion]. malate dehydrogenase (No1), encoded by MDH1 [A0A1G4MAS0_LACFM].
- L-glutamate [mitochondrion] + oxaloacetate [mitochondrion] + 4.8393e-07 prot_A0A1G4MEY4 [cytoplasm] → 2-oxoglutarate [mitochondrion] + L-aspartate [mitochondrion]. aspartate transaminase (No1), encoded by AAT1 [A0A1G4MEY4_LACFM].
- 2-oxoglutarate [mitochondrion] + L-valine [mitochondrion] + 2.2474e-07 prot_A0A1G4M691 [cytoplasm] → 3-methyl-2-oxobutanoate [mitochondrion] + L-glutamate [mitochondrion]. valine transaminase, mitochondiral (No1), encoded by BAT1 [A0A1G4M691_LACFM].
- 3-methyl-2-oxobutanoate [mitochondrion] + L-glutamate [mitochondrion] + 2.584e-07 prot_A0A1G4M691 [cytoplasm] → 2-oxoglutarate [mitochondrion] + L-valine [mitochondrion]. valine transaminase, mitochondiral (reversible) (No1), encoded by BAT1 [A0A1G4M691_LACFM].
- ATP + L-glutamate + tRNA(Glu) → AMP + diphosphate + Glu-tRNA(Glu) in the mitochondrion. glutamyl-tRNA synthetase (EC 6.1.1.17), encoded by MSE1 [A0A1G4MBX2_LACFM].
- acetyl-CoA + L-glutamate → pmet_r_0761 in the mitochondrion. N-acteylglutamate synthase (arm), encoded by ARG2 [A0A1G4MKN6_LACFM] or ARG7 [A0A1G4MJ36_LACFM].
- pmet_r_0761 [mitochondrion] + 0.0012626 prot_A0A1G4MKN6 [cytoplasm] → CoA [mitochondrion] + H+ [mitochondrion] + N-acetyl-L-glutamate [mitochondrion]. N-acteylglutamate synthase (No1), encoded by ARG2 [A0A1G4MKN6_LACFM].
- ATP + N-acetyl-L-glutamate → ADP + N-acetyl-L-gamma-glutamyl phosphate in the mitochondrion. acetylglutamate kinase (EC 1.2.1.38, 2.7.2.8), encoded by ARG5,6 [A0A1G4M7R6_LACFM].
- H+ + N-acetyl-L-gamma-glutamyl phosphate + NADPH → 2-acetamido-5-oxopentanoate + NADP(+) + phosphate in the mitochondrion. N-acetyl-g-glutamyl-phosphate reductase (EC 1.2.1.38, 2.7.2.8), encoded by ARG5,6 [A0A1G4M7R6_LACFM].
- acetaldehyde + H2O + NADP(+) → acetate + 2 H+ + NADPH in the mitochondrion. aldehyde dehydrogenase (acetylaldehyde, NADP) (EC 1.2.1.5), encoded by ALD5 [A0A1G4MC91_LACFM] or ALD4 [YOR374W].
- H2O + indol-3-ylacetaldehyde + NADP(+) → 2 H+ + indole-3-acetate + NADPH in the mitochondrion. aldehyde dehydrogenase (indole-3-acetaldehyde, NADP) (EC 1.2.1.5), encoded by ALD5 [A0A1G4MC91_LACFM] or ALD4 [YOR374W].
- isocitrate [mitochondrion] + NADP(+) [mitochondrion] + 4.7646e-06 prot_A0A1G4MFD3 [cytoplasm] → 2-oxoglutarate [mitochondrion] + CO2 [mitochondrion] + NADPH [mitochondrion]. isocitrate dehydrogenase (No1), encoded by IDP1 [A0A1G4MFD3_LACFM].
- CoA + H+ + N-acetyl-L-glutamate → pmet_r_0761_REV in the mitochondrion. N-acteylglutamate synthase (reversible) (arm), encoded by ARG2 [A0A1G4MKN6_LACFM] or ARG7 [A0A1G4MJ36_LACFM].
- 0.00035613 prot_A0A1G4MKN6 [cytoplasm] + pmet_r_0761_REV [mitochondrion] → acetyl-CoA [mitochondrion] + L-glutamate [mitochondrion]. N-acteylglutamate synthase (reversible) (No1), encoded by ARG2 [A0A1G4MKN6_LACFM].
- acetoacetyl-CoA [mitochondrion] + acetyl-CoA [mitochondrion] + H2O [mitochondrion] + 0.00066934 prot_A0A1G4M8P9 [cytoplasm] → 3-hydroxy-3-methylglutaryl-CoA [mitochondrion] + CoA [mitochondrion] + H+ [mitochondrion]. hydroxymethylglutaryl CoA synthase (No1), encoded by ERG13 [A0A1G4M8P9_LACFM].
- L-glutamate [mitochondrion] + N(2)-acetyl-L-ornithine [mitochondrion] + 0.0012626 prot_A0A1G4MJ36 [cytoplasm] → N-acetyl-L-glutamate [mitochondrion] + ornithine [mitochondrion]. ornithine transacetylase (No1), encoded by ARG7 [A0A1G4MJ36_LACFM].
- 0.00035613 prot_A0A1G4MJ36 [cytoplasm] + pmet_r_0761_REV [mitochondrion] → acetyl-CoA [mitochondrion] + L-glutamate [mitochondrion]. N-acteylglutamate synthase (reversible) (No2), encoded by ARG7 [A0A1G4MJ36_LACFM].
- pmet_r_0761 [mitochondrion] + 0.0012626 prot_A0A1G4MJ36 [cytoplasm] → CoA [mitochondrion] + H+ [mitochondrion] + N-acetyl-L-glutamate [mitochondrion]. N-acteylglutamate synthase (No2), encoded by ARG7 [A0A1G4MJ36_LACFM].
- H+ [mitochondrion] + NADH [mitochondrion] + oxaloacetate [mitochondrion] + 3.2413e-08 prot_A0A1G4MAS0 [cytoplasm] → (S)-malate [mitochondrion] + NAD [mitochondrion]. malate dehydrogenase (reversible) (No1), encoded by MDH1 [A0A1G4MAS0_LACFM].
- pmet_r_1021 [mitochondrion] + 1.6633e-06 prot_A0A1G4MA09 [cytoplasm] + 1.6633e-06 prot_A0A1G4MBC6 [cytoplasm] + 1.6633e-06 prot_A0A1G4MJS7 [cytoplasm] + 1.6633e-06 prot_A0A1G4M6X1 [cytoplasm] → fumarate [mitochondrion] + ubiquinol-6 [mitochondrion]. succinate dehydrogenase (ubiquinone-6) (No2), encoded by SDH4 [A0A1G4MJS7_LACFM] and SDH3 [A0A1G4MA09_LACFM] and SDH1 [A0A1G4M6X1_LACFM] and SDH2 [A0A1G4MBC6_LACFM].
- pmet_r_1021 [mitochondrion] + 1.6633e-06 prot_A0A1G4MA09 [cytoplasm] + 1.6633e-06 prot_A0A1G4MBC6 [cytoplasm] → fumarate [mitochondrion] + ubiquinol-6 [mitochondrion]. succinate dehydrogenase (ubiquinone-6) (No3), encoded by SDH3 [A0A1G4MA09_LACFM] and SDH2 [A0A1G4MBC6_LACFM].
- isocitrate → cis-aconitate + H2O in the mitochondrion. cis-aconitate(3-) to isocitrate (reversible) (EC 4.2.1.3), encoded by ACO1 [YLR304C].
- cis-aconitate + H2O → citrate in the mitochondrion. citrate to cis-aconitate(3-) (reversible) (EC 4.2.1.3), encoded by ACO1 [YLR304C].
- H2O + indol-3-ylacetaldehyde + NAD → 2 H+ + indole-3-acetate + NADH in the mitochondrion. aldehyde dehydrogenase (indole-3-acetaldehyde, NAD) (EC 1.2.1.5), encoded by ALD4 [YOR374W].
- 3-methylbutanal + H+ + NADH → isoamylol + NAD in the mitochondrion. aldehyde dehydrogenase (isoamyl alcohol, NAD) (EC 1.1.1.1), encoded by ADH4 [A0A1G4MI05_LACFM] or ADH3 [A0A1G4MBD6_LACFM].
- H+ + isobutyraldehyde + NADH → isobutanol + NAD in the mitochondrion. aldehyde dehydrogenase (isobutyl alcohol, NAD) (EC 1.1.1.1), encoded by ADH4 [A0A1G4MI05_LACFM] or ADH3 [A0A1G4MBD6_LACFM].
- H2O + NAD + phenylacetaldehyde → 2 H+ + NADH + phenylacetic acid in the cytoplasm. aldehyde dehydrogenase (phenylacetaldehyde, NAD) (EC 1.2.1.3), encoded by ALD3 [YMR169C] or ALD2 [A0A1G4MDK2_LACFM].
- H+ + indol-3-ylacetaldehyde + NADH → NAD + tryptophol in the mitochondrion. aldehyde dehydrogenase (tryptophol, NAD) (EC 1.1.1.1), encoded by ADH4 [A0A1G4MI05_LACFM] or ADH3 [A0A1G4MBD6_LACFM].
- 4-aminobutanal + H2O + NAD → gamma-aminobutyrate + 2 H+ + NADH in the mitochondrion. Aminobutyraldehyde dehydrogenase (EC 1.2.1.5), encoded by ALD4 [YOR374W].
- episterol + H+ + NADPH + oxygen → ergosta-5,7,24(28)-trien-3beta-ol + 2 H2O + NADP(+) in the cytoplasm. C-5 sterol desaturase (EC 1.14.19.20), encoded by ERG3 [A0A1G4M8A1_LACFM].
- hydrogen sulfide + O-acetyl-L-serine → acetate + H+ + L-cysteine in the cytoplasm. cysteine synthase (EC 2.5.1.47, 2.5.1.49), encoded by MET17 [A0A1G4MAP5_LACFM].
- L-cysteine + O-acetyl-L-homoserine → acetate + H+ + L-cystathionine in the cytoplasm. cystathionine gamma-synthase (EC 2.5.1.48), encoded by STR2 [YJR130C].
- H2O + L-cystathionine → ammonium + L-homocysteine + pyruvate in the cytoplasm. cystathionine b-lyase (EC 4.4.1.8), encoded by STR3 [A0A1G4MB89_LACFM].
- 5-methyltetrahydropteroyltri-L-glutamic acid + L-homocysteine → L-methionine + tetrahydropteroyltri-L-glutamic acid in the cytoplasm. 5-methyltetrahydropteroyltriglutamate-homocysteine S-methyltransferase (EC 2.1.1.14), encoded by MET6 [A0A1G4M7H4_LACFM].
- ATP + H2O + L-methionine + 3.1458 prot_A0A1G4MGK8 → diphosphate + phosphate + S-adenosyl-L-methionine in the cytoplasm. methionine adenosyltransferase (No1), encoded by SAM2 [A0A1G4MGK8_LACFM].
- L-homocysteine + S-adenosyl-L-methionine → H+ + L-methionine + S-adenosyl-L-homocysteine in the cytoplasm. homocysteine S-methyltransferase (EC 2.1.1.10), encoded by MHT1 [YLL062C] or SAM4 [A0A1G4MFI8_LACFM].
- 2 S-adenosyl-L-methionine + uroporphyrinogen III → H+ + precorrin-2 + 2 S-adenosyl-L-homocysteine in the cytoplasm. uroporphyrinogen methyltransferase (EC 2.1.1.107), encoded by MET1 [A0A1G4ME89_LACFM].
- NAD + precorrin-2 → H+ + NADH + sirohydrochlorin in the cytoplasm. sirohydrochlorin dehydrogenase (EC 1.3.1.76, 4.99.1.4), encoded by MET8 [A0A1G4M9P4_LACFM].
- iron(2+) + sirohydrochlorin → 3 H+ + siroheme in the cytoplasm. sirohydrochlorin ferrochetalase (EC 1.3.1.76, 4.99.1.4), encoded by MET8 [A0A1G4M9P4_LACFM].
- S-adenosyl-L-methionine + zymosterol + 0.025253 prot_A0A1G4MG67 → fecosterol + H+ + S-adenosyl-L-homocysteine in the cytoplasm. S-adenosyl-methionine delta-24-sterol-c-methyltransferase (No1), encoded by ERG6 [A0A1G4MG67_LACFM].
- 5-methyltetrahydrofolate + L-homocysteine → H+ + L-methionine + THF in the cytoplasm. methionine synthase (EC 2.1.1.14), encoded by MET6 [A0A1G4M7H4_LACFM].
- ATP + FMN + H+ → diphosphate + FAD in the cytoplasm. FMN adenylyltransferase (EC 2.7.7.2), encoded by FAD1 [A0A1G4MCQ5_LACFM].
- H+ + L-gamma-glutamyl phosphate + NADPH → L-glutamic 5-semialdehyde + NADP(+) + phosphate in the cytoplasm. glutamate-5-semialdehyde dehydrogenase (EC 1.2.1.41), encoded by PRO2 [A0A1G4MC04_LACFM].
- GTP + 3 H2O → 2,5-diamino-4-hydroxy-6-(5-phosphoribosylamino)pyrimidine + diphosphate + formate + 2 H+ in the cytoplasm. GTP cyclohydrolase II (EC 3.5.4.25), encoded by RIB1 [A0A1G4MIH5_LACFM].
- isocitrate + NADP(+) → 2-oxoglutarate + CO2 + NADPH in the peroxisome. isocitrate dehydrogenase (NADP+), peroxisomal (EC 1.1.1.42), encoded by IDP3 [YNL009W].
- L-allothreonine → acetaldehyde + L-glycine in the cytoplasm. L-allo-threonine aldolase (EC 4.1.2.48), encoded by GLY1 [A0A1G4MAM1_LACFM].
- methanethiol + O-acetyl-L-homoserine → acetate + H+ + L-methionine in the cytoplasm. O-acetylhomoserine (thiol)-lyase (EC 2.5.1.47, 2.5.1.49), encoded by MET17 [A0A1G4MAP5_LACFM].
- hydrogen sulfide + O-acetyl-L-homoserine → acetate + H+ + L-homocysteine in the cytoplasm. O-acetylhomoserine (thiol)-lyase (EC 2.5.1.47, 2.5.1.49), encoded by MET17 [A0A1G4MAP5_LACFM].
- H+ + NADH + oxygen + squalene → (S)-2,3-epoxysqualene + H2O + NAD in the endoplasmic reticulum. squalene epoxidase (NAD) (EC 1.14.14.17), encoded by ERG1 [A0A1G4M7C7_LACFM].
- H+ + NADPH + oxygen + squalene → (S)-2,3-epoxysqualene + H2O + NADP(+) in the endoplasmic reticulum. squalene epoxidase (NADP) (EC 1.14.14.17), encoded by ERG1 [A0A1G4M7C7_LACFM].
- isopentenyl diphosphate + pentaprenyl diphosphate → diphosphate + hexaprenyl diphosphate in the mitochondrion. trans-pentaprenyltranstransferase (EC 2.5.1.-), encoded by COQ1 [A0A1G4MA40_LACFM].
- 4-hydroxybenzoate [mitochondrion] + hexaprenyl diphosphate [mitochondrion] + 0.036619 prot_A0A1G4M8U6 [cytoplasm] → 3-hexaprenyl-4-hydroxybenzoic acid [mitochondrion] + diphosphate [mitochondrion]. hydroxybenzoate octaprenyltransferase (No1), encoded by COQ2 [A0A1G4M8U6_LACFM].
- CoA + acetoacetyl-CoA → 2 acetyl-CoA in the peroxisome. acetyl-CoA C-acyltransferase (acetyl-CoA) (EC 2.3.1.16), encoded by POT1 [A0A1G4ME44_LACFM].
- CoA + 3-oxohexanoyl-CoA → acetyl-CoA + butanoyl-CoA in the peroxisome. acetyl-CoA C-acyltransferase (butanoyl-CoA) (EC 2.3.1.16), encoded by POT1 [A0A1G4ME44_LACFM].
- oxygen [peroxisome] + butanoyl-CoA [peroxisome] + 8.547e-07 prot_A0A1G4MGK9 [cytoplasm] → hydrogen peroxide [peroxisome] + but-2-enoyl-CoA [peroxisome]. acyl-CoA oxidase (butanoyl-CoA) (No1), encoded by POX1 [A0A1G4MGK9_LACFM].
- CoA + 3-oxooctanoyl-CoA → acetyl-CoA + hexanoyl-CoA in the peroxisome. acetyl-CoA C-acyltransferase (hexanoyl-CoA) (EC 2.3.1.16), encoded by POT1 [A0A1G4ME44_LACFM].
- oxygen [peroxisome] + hexanoyl-CoA [peroxisome] + 8.547e-07 prot_A0A1G4MGK9 [cytoplasm] → hydrogen peroxide [peroxisome] + trans-hex-2-enoyl-CoA [peroxisome]. acyl-CoA oxidase (hexanoyl-CoA) (No1), encoded by POX1 [A0A1G4MGK9_LACFM].
- CoA + 3-oxoicosanoyl-CoA → acetyl-CoA + stearoyl-CoA in the peroxisome. acetyl-CoA C-acyltransferase (stearoyl-CoA) (EC 2.3.1.16), encoded by POT1 [A0A1G4ME44_LACFM].
- oxygen [peroxisome] + stearoyl-CoA [peroxisome] + 8.547e-07 prot_A0A1G4MGK9 [cytoplasm] → hydrogen peroxide [peroxisome] + trans-octadec-2-enoyl-CoA [peroxisome]. acyl-CoA oxidase (octadecanoyl-CoA) (No1), encoded by POX1 [A0A1G4MGK9_LACFM].
- CoA + 3-oxodocosanoyl-CoA → acetyl-CoA + icosanoyl-CoA in the peroxisome. acetyl-CoA C-acyltransferase (icosanoyl-CoA) (EC 2.3.1.16), encoded by POT1 [A0A1G4ME44_LACFM].
- oxygen [peroxisome] + icosanoyl-CoA [peroxisome] + 8.547e-07 prot_A0A1G4MGK9 [cytoplasm] → hydrogen peroxide [peroxisome] + trans-icos-2-enoyl-CoA [peroxisome]. acyl-CoA oxidase (icosanoyl-CoA) (No1), encoded by POX1 [A0A1G4MGK9_LACFM].
- CoA + 3-oxotetracosanoyl-CoA → acetyl-CoA + docosanoyl-CoA in the peroxisome. acetyl-CoA C-acyltransferase (docosanoyl-CoA) (EC 2.3.1.16), encoded by POT1 [A0A1G4ME44_LACFM].
- oxygen [peroxisome] + docosanoyl-CoA [peroxisome] + 8.547e-07 prot_A0A1G4MGK9 [cytoplasm] → hydrogen peroxide [peroxisome] + trans-docos-2-enoyl-CoA [peroxisome]. acyl-CoA oxidase (docosanoyl-CoA) (No1), encoded by POX1 [A0A1G4MGK9_LACFM].
- CoA + 3-oxo-cis-hexadec-9-enoyl-CoA → acetyl-CoA + cis-tetradec-7-enoyl-CoA in the peroxisome. acetyl-CoA C-acyltransferase (cis-tetradec-7-enoyl-CoA) (EC 2.3.1.16), encoded by POT1 [A0A1G4ME44_LACFM].
- oxygen [peroxisome] + cis-tetradec-7-enoyl-CoA [peroxisome] + 8.547e-07 prot_A0A1G4MGK9 [cytoplasm] → hydrogen peroxide [peroxisome] + trans-2,cis-7-tetradecadienoyl-CoA [peroxisome]. acyl-CoA oxidase (cis-tetradec-7-enoyl-CoA) (No1), encoded by POX1 [A0A1G4MGK9_LACFM].
- CoA + 3-oxo-cis-tetradec-7-enoyl-CoA → acetyl-CoA + cis-dodec-5-enoyl-CoA in the peroxisome. acetyl-CoA C-acyltransferase (cis-dodec-5-enoyl-CoA) (EC 2.3.1.16), encoded by POT1 [A0A1G4ME44_LACFM].
- oxygen [peroxisome] + cis-dodec-5-enoyl-CoA [peroxisome] + 8.547e-07 prot_A0A1G4MGK9 [cytoplasm] → hydrogen peroxide [peroxisome] + trans-2,cis-5-dodecadienoyl-CoA [peroxisome]. acyl-CoA oxidase (cis-dodec-5-enoyl-CoA) (No1), encoded by POX1 [A0A1G4MGK9_LACFM].
- CoA + 3-oxo-cis-dodec-5-enoyl-CoA → acetyl-CoA + cis-dec-3-enoyl-CoA in the peroxisome. acetyl-CoA C-acyltransferase (cis-dec-3-enoyl-CoA) (EC 2.3.1.16), encoded by POT1 [A0A1G4ME44_LACFM].
- CoA + 3-oxo-cis-octadec-9-enoyl-CoA → acetyl-CoA + cis-hexadec-7-enoyl-CoA in the peroxisome. acetyl-CoA C-acyltransferase (cis-hexadec-7-enoyl-CoA) (EC 2.3.1.16), encoded by POT1 [A0A1G4ME44_LACFM].
- oxygen [peroxisome] + cis-hexadec-7-enoyl-CoA [peroxisome] + 8.547e-07 prot_A0A1G4MGK9 [cytoplasm] → hydrogen peroxide [peroxisome] + trans-2,cis-7-hexadecadienoyl-CoA [peroxisome]. acyl-CoA oxidase (cis-hexadec-7-enoyl-CoA) (No1), encoded by POX1 [A0A1G4MGK9_LACFM].
- CoA + 3-oxo-cis-hexadec-7-enoyl-CoA → acetyl-CoA + cis-tetradec-5-enoyl-CoA in the peroxisome. acetyl-CoA C-acyltransferase (cis-tetradec-5-enoyl-CoA) (EC 2.3.1.16), encoded by POT1 [A0A1G4ME44_LACFM].
- oxygen [peroxisome] + cis-tetradec-5-enoyl-CoA [peroxisome] + 8.547e-07 prot_A0A1G4MGK9 [cytoplasm] → hydrogen peroxide [peroxisome] + trans-2,cis-5-tetradecadienoyl-CoA [peroxisome]. acyl-CoA oxidase (cis-tetradec-5-enoyl-CoA) (No1), encoded by POX1 [A0A1G4MGK9_LACFM].
- CoA + 3-oxo-cis-tetradec-5-enoyl-CoA → acetyl-CoA + cis-dodec-3-enoyl-CoA in the peroxisome. acetyl-CoA C-acyltransferase (cis-dodec-3-enoyl-CoA) (EC 2.3.1.16), encoded by POT1 [A0A1G4ME44_LACFM].
- palmitoleoyl-CoA(4-) + glycerol 3-phosphate → CoA + 1-acyl-sn-glycerol 3-phosphate (16:1) in the endoplasmic reticulum membrane. glycerol-3-phosphate acyltransferase (16:1), ER membrane (EC 2.3.1.15, 2.3.1.42), encoded by SCT1 [A0A1G4MAX2_LACFM] or GPT2 [YKR067W].
- palmitoleoyl-CoA(4-) + 1-acyl-sn-glycerol 3-phosphate (16:1) → CoA + phosphatidate (1-16:1, 2-16:1) in the endoplasmic reticulum membrane. 1-acyl-sn-glycerol-3-phosphate acyltransferase (1-16:1, 2-16:1), ER membrane (EC 2.3.1.23, 2.3.1.51), encoded by ALE1 [A0A1G4MA38_LACFM].
- H2O + phosphatidate (1-16:1, 2-16:1) → phosphate + diglyceride (1-16:1, 2-16:1) in the endoplasmic reticulum membrane. PA phosphatase (1-16:1, 2-16:1), ER membrane (EC 3.1.3.4), encoded by PAH1 [A0A1G4MDL3_LACFM].
- diglyceride (1-16:1, 2-16:1) + CTP → H+ + phosphatidate (1-16:1, 2-16:1) + CDP in the endoplasmic reticulum membrane. DAG kinase (1-16:1, 2-16:1), ER membrane (EC 2.7.1.174), encoded by DGK1 [A0A1G4M6M4_LACFM].
- H+ [endoplasmic reticulum membrane] + phosphatidate (1-16:1, 2-16:1) [endoplasmic reticulum membrane] + CTP [endoplasmic reticulum membrane] + 3.1141e-05 prot_A0A1G4MCN9 [cytoplasm] → diphosphate [endoplasmic reticulum membrane] + CDP-diacylglycerol (1-16:1, 2-16:1) [endoplasmic reticulum membrane]. CDP-diacylglycerol synthase (1-16:1, 2-16:1), ER membrane (No1), encoded by CDS1 [A0A1G4MCN9_LACFM].
- diphosphate [endoplasmic reticulum membrane] + CDP-diacylglycerol (1-16:1, 2-16:1) [endoplasmic reticulum membrane] + 3.1141e-05 prot_A0A1G4MCN9 [cytoplasm] → H+ [endoplasmic reticulum membrane] + phosphatidate (1-16:1, 2-16:1) [endoplasmic reticulum membrane] + CTP [endoplasmic reticulum membrane]. CDP-diacylglycerol synthase (1-16:1, 2-16:1), ER membrane (reversible) (No1), encoded by CDS1 [A0A1G4MCN9_LACFM].
- diglyceride (1-16:0, 2-16:1) + CTP → H+ + phosphatidate (1-16:0, 2-16:1) + CDP in the endoplasmic reticulum membrane. DAG kinase (1-16:0, 2-16:1), ER membrane (EC 2.7.1.174), encoded by DGK1 [A0A1G4M6M4_LACFM].
- H2O + phosphatidate (1-16:0, 2-16:1) → phosphate + diglyceride (1-16:0, 2-16:1) in the endoplasmic reticulum membrane. PA phosphatase (1-16:0, 2-16:1), ER membrane (EC 3.1.3.4), encoded by PAH1 [A0A1G4MDL3_LACFM].